Organism: Cryobacterium lyxosi. Proteins placed by automatic annotation (unreviewed entries).

Sub-pathway: (S)-tetrahydrodipicolinate from L-aspartate
Step 1 of 4: aspartate kinase (EC 2.7.2.4). Genes: E3T27_06365 (A0A4R8ZFA3)
  L-aspartate + ATP = 4-phospho-L-aspartate + ADP [RHEA:23776]
Step 2 of 4: aspartate-semialdehyde dehydrogenase (EC 1.2.1.11). Genes: asd (E3T27_06360, A0A4R8ZHP6)
  L-aspartate 4-semialdehyde + phosphate + NADP(+) = 4-phospho-L-aspartate + NADPH + H(+) [RHEA:24284]
Step 3 of 4: 4-hydroxy-tetrahydrodipicolinate synthase (EC 4.3.3.7). Genes: dapA (E3T27_12815, A0A4R8ZBJ7)
  L-aspartate 4-semialdehyde + pyruvate = (2S,4S)-4-hydroxy-2,3,4,5-tetrahydrodipicolinate + H2O + H(+) [RHEA:34171]

Sub-pathway: LL-2,6-diaminopimelate from (S)-tetrahydrodipicolinate (succinylase route)
Step 1 of 3: 2,3,4,5-tetrahydropyridine-2,6-dicarboxylate N-succinyltransferase (EC 2.3.1.117). Genes: dapD (E3T27_05295, A0A4R8ZGN0)
  (S)-2,3,4,5-tetrahydrodipicolinate + succinyl-CoA + H2O = (S)-2-succinylamino-6-oxoheptanedioate + CoA [RHEA:17325]

Sub-pathway: DL-2,6-diaminopimelate from LL-2,6-diaminopimelate
Step 1 of 1: diaminopimelate epimerase (EC 5.1.1.7). Genes: dapF (E3T27_15515, A0A4R8ZAJ9), dapF (E3T27_12750, A0A4R8ZDZ5)
  (2S,6S)-2,6-diaminopimelate = meso-2,6-diaminopimelate [RHEA:15393]

Sub-pathway: L-lysine from DL-2,6-diaminopimelate
Step 1 of 1: diaminopimelate decarboxylase (EC 4.1.1.20). Genes: lysA (E3T27_13470, A0A4R8ZBV0)
  meso-2,6-diaminopimelate + H(+) = L-lysine + CO2 [RHEA:15101]

Pathway: L-lysine biosynthesis via DAP pathway (amino-acid biosynthesis) in Cryobacterium lyxosi.
